Protoheme biosynthesis in Filimonas effusa

Class: Porphyrin-containing compound metabolism. Proteins placed by automatic annotation (unreviewed entries).

Sub-pathway: protoheme from protoporphyrin-IX
Step 1 of 1: protoporphyrin ferrochelatase (EC 4.98.1.1); coproporphyrin ferrochelatase (EC 4.99.1.9). Genes: hemH (ESB13_14345, A0A4Q1D6K1)
  heme b + 2 H(+) = protoporphyrin IX + Fe(2+) [RHEA:22584]
  Fe-coproporphyrin III + 2 H(+) = coproporphyrin III + Fe(2+) [RHEA:49572]
